Organism: Solanum lycopersicum
Source: MapMan bin assignment (MapMan store resource 539)

Genes assigned to this bin (1):
- LOC101252639 (protein NUCLEOLAR COMPLEX ASSOCIATED 4)

MapMan bin: Protein biosynthesis > ribosome biogenesis > small ribosomal subunit (SSU) > SSU processome > pre-40S ribosomal subunit nuclear assembly > assembly factor (NOC4)
Identifier: 17.1.3.2.1.13
Parent bin: Protein biosynthesis > ribosome biogenesis > small ribosomal subunit (SSU) > SSU processome > pre-40S ribosomal subunit nuclear assembly
